Organism: Rattus norvegicus (translated from human by orthology)
Evidence: text mining, prediction, high-throughput screens or automatic expansion of pathway diagrams; not curated as such by hand

Text-mined or predicted regulation:
1. Transcription factors without a cited paper, each regulates transcription of [this gene product]: A6JCE7 [ReMap, DoRothEA confidence D]; A6JL60 [ENCODE-proximal]; Egr1, Epas1, Esr1, Foxa1, Gata2, Gata3, Hnf4a, Tfap2c [PAZAR, DoRothEA confidence D]; Mafb [ARACNe-GTEx, ReMap, DoRothEA confidence C]

Target: Appl2
Identifier: B4F779
Protein name: DCC-interacting protein 13-beta